# BMP7
Organism: Sus scrofa

Receptors in cell-cell communication lists:
ACVR1: listed by ConnectomeDB2025; inferred from the human pair; PMID 11282024, 8006002, 9748228, 32897189, 33827919
ACVR2A: listed by ConnectomeDB2025; inferred from the human pair; PMID 12667445, 19735544, 7790373, 9748228
ACVR2B (Activin receptor type-2B): listed by ConnectomeDB2025; inferred from the human pair; PMID 19735544, 9748228
BMPR1A: listed by ConnectomeDB2025; inferred from the human pair; PMID 8006002, 8605097
BMPR1B: listed by ConnectomeDB2025; inferred from the human pair; PMID 19735544, 8006002, 8605097
BMPR2: listed by ConnectomeDB2025; inferred from the human pair; PMID 35643319, 7791754
ENG (Endoglin): listed by ConnectomeDB2025; inferred from the human pair; PMID 9872992
HJV: listed by ConnectomeDB2025; inferred from the human pair; PMID 23029472
RGMA: listed by ConnectomeDB2025; inferred from the human pair; PMID 23029472
RGMB: listed by ConnectomeDB2025; inferred from the human pair; PMID 23029472